Glycolysis / Gluconeogenesis in Citrobacter sedlakii
Subsystem of 67826.48 (emmamglass/ProbioticsAndWomensHealth), a genome-scale metabolic model of Citrobacter sedlakii. It holds 35 reactions and 81 genes.
The model file names no subsystems; reactions are grouped by the subsystem or pathway that their identifiers have in BiGG, VMH, KEGG or MetaCyc, so a group may be only a fragment of its pathway.
Gene identifiers with a prefix, such as cro:ROD_07471, appear to be sequence matches in KEGG and can belong to other species.

1. 2-Phospho-D-glycerate 2,3-phosphomutase, EC 5.4.2.1, 5.4.2.11, 5.4.2.12
   3-Phosphoglycerate <=> 2-Phospho-D-glycerate  (cytosol)
   Genes: cro:ROD_07471 or anr:Ana3638_22805 or cko:CKO_03391 or cro:ROD_42041

2. 14-3-2-protein, EC 4.2.1.11
   2-Phospho-D-glycerate <=> H2O + Phosphoenolpyruvate  (cytosol)
   Genes: sty:STY3081 or pfla:Pflav_081640

3. ATP:pyruvate 2-O-phosphotransferase, EC 2.7.1.40
   ADP + Phosphoenolpyruvate + H+ <=> ATP + Pyruvate  (cytosol)
   Genes: cko:CKO_01709 or cro:ROD_18941

4. pyruvate dehydrogenase E1 component alpha subunit, EC 1.2.4.1, 2.2.1.6, 4.1.1.1
   Pyruvate + TPP + H+ => CO2 + 2-Hydroxyethyl-ThPP  (cytosol)
   Genes: msa:Mycsm_04004 or ses:SARI_02842 or cko:CKO_03300 or cir:C2U53_04490 or cro:ROD_40611 or cro:ROD_40601 or rub:GBA63_11955 or cro:ROD_39791 or cko:CKO_00107

5. 2-(alpha-Hydroxyethyl)thiamine diphosphate:lipoamide, EC 1.2.4.1
   Lipoamide + 2-Hydroxyethyl-ThPP <=> TPP + S-Acetyldihydrolipoamide  (cytosol)
   Genes: ses:SARI_02842

6. DIHYDLIPACETRANS-RXN, EC 2.3.1.12
   Dihydrolipoamide + Acetyl-CoA <=> S-Acetyldihydrolipoamide + CoA  (cytosol)
   Genes: sbv:N643_00710

7. pyruvate synthase, EC 1.2.7.-, 1.2.7.1
   CoA + Pyruvate + 2 Oxidizedferredoxin <=> CO2 + Acetyl-CoA + H+ + 2 Reducedferredoxin  (cytosol)
   Genes: cama:F384_07670

8. Acetate--Coa Ligase (Adp-Forming), EC 6.2.1.13
   ATP + CoA + Acetate <=> ADP + Phosphate + Acetyl-CoA  (cytosol)
   Genes: tag:Tagg_0726

9. ATP:oxaloacetate carboxy-lyase (transphosphorylating), EC 4.1.1.49
   ATP + Oxaloacetate <=> ADP + CO2 + Phosphoenolpyruvate  (cytosol)
   Genes: cro:ROD_44211

10. Gtp:Oxaloacetate Carboxy-Lyase (Adding Gtp;Phosphoenolpyruvate-Forming), EC 4.1.1.32
   Oxaloacetate + GTP <=> CO2 + GDP + Phosphoenolpyruvate  (cytosol)
   Genes: tbz:BK011_03200

11. Aldose 1-epimerase, EC 5.1.3.3
   D-Glucose <=> beta-D-Glucose  (cytosol)
   Genes: cama:F384_13975 or cro:ROD_07521

12. Glucokinase, EC 2.7.1.1, 2.7.1.2
   ATP + beta-D-Glucose <=> ADP + H+ + beta-D-Glucose 6-phosphate  (cytosol)
   Genes: myl:C3E77_01360 or rdp:RD2015_3675 or fmo:C4N19_01680 or pkt:AT984_10380 or aon:DEH84_11885 or cro:ROD_28061 or azr:CJ010_12065 or hhl:Halha_2127 or jal:BZG29_12375 or hals:D7D81_05640 or chy:CHY_0270 or caba:SBC2_11180

13. Glucose-6-Phosphate Isomerase, EC 5.1.3.15, 5.3.1.9
   D-glucose-6-phosphate <=> beta-D-Glucose 6-phosphate  (cytosol)
   Genes: cro:ROD_00271 or cro:ROD_37251 or cro:ROD_12721 or srh:BAY15_0072 or vei:Veis_4222 or cbra:A6J81_13285 or splb:SFPGR_17730

14. Glucose-6-Phosphate Isomerase, EC 5.3.1.9
   beta-D-Glucose 6-phosphate <=> D-fructose-6-phosphate  (cytosol)
   Genes: cro:ROD_00271 or cro:ROD_37251 or vei:Veis_4222 or cbra:A6J81_13285

15. Salicin 6-phosphate glucohydrolase, EC 3.2.1.86
   Salicin-6P + H2O <=> Saligenin + beta-D-Glucose 6-phosphate  (cytosol)
   Genes: cfar:CI104_18465 or cama:F384_14770 or cfar:CI104_21055 or cro:ROD_41161 or cro:ROD_13221 or sof:NCTC11214_02786

16. Arbutin 6-phosphate glucohydrolase, EC 3.2.1.86
   Arbutin-6P + H2O <=> Quinol + beta-D-Glucose 6-phosphate  (cytosol)
   Genes: cfar:CI104_18465 or cama:F384_14770 or cfar:CI104_21055 or cro:ROD_41161 or cro:ROD_13221 or sof:NCTC11214_02786

17. ALCOHOL-DEHYDROG-RXN, EC 1.1.1.1, 1.1.1.71
   Ethanol + NAD <=> NADH + H+ + Acetaldehyde  (cytosol)
   Genes: efe:EFER_3583 or cyo:CD187_11385 or ddh:Desde_3570 or cfar:CI104_14295 or trb:HB776_05105 or cro:ROD_24011 or hya:HY04AAS1_1631 or cro:ROD_38501

18. Aldehyde Dehydrogenase, Putative / Antiquitin, Putative, EC 1.2.1.3, 1.2.1.4, 1.2.1.5
   H2O + NADP + Acetaldehyde <=> NADPH + Acetate + 2 H+  (cytosol)
   Genes: cyo:CD187_00765

19. Acetyl-Coa Synthetase, EC 6.2.1.1
   ATP + CoA + Acetate => PPi + AMP + Acetyl-CoA + H+  (cytosol)
   Genes: cfar:CI104_23215

20. Enzyme N6-(Dihydrolipoyl)Lysine:Nad+ Oxidoreductase; Dihydrolipoyl Dehydrogenase, EC 1.8.1.4
   Dihydrolipoamide-E + NAD <=> Enzyme N6-(lipoyl)lysine + NADH + H+  (cytosol)
   Genes: cko:CKO_03256

21. Alpha-D-Glucose-1-Phosphate Phosphohydrolase, EC 3.1.3.10
   H2O + Glucose-1-phosphate => Phosphate + ALPHA-D-GLUCOSE  (cytosol)
   Genes: cro:ROD_10621 or cir:C2U53_10600

22. ATP:alpha-D-glucose 6-phosphotransferase, EC 2.7.1.1, 2.7.1.2
   ATP + ALPHA-D-GLUCOSE <=> ADP + H+ + 6-O-phosphonato-alpha-D-glucopyranose  (cytosol)
   Genes: myl:C3E77_01360 or rdp:RD2015_3675 or fmo:C4N19_01680 or pkt:AT984_10380 or aon:DEH84_11885 or cro:ROD_28061 or azr:CJ010_12065 or hhl:Halha_2127 or jal:BZG29_12375 or hals:D7D81_05640 or chy:CHY_0270 or caba:SBC2_11180

23. RXN-6182, EC 5.3.1.9
   6-O-phosphonato-alpha-D-glucopyranose <=> 6-O-phosphonato-beta-D-fructofuranose  (cytosol)
   Genes: cro:ROD_00271 or cro:ROD_37251 or vei:Veis_4222 or cbra:A6J81_13285

24. 6-phosphofructokinase, EC 2.7.1.11
   ATP + 6-O-phosphonato-beta-D-fructofuranose <=> 1,6-di-O-phosphonato-beta-D-fructofuranose + ADP + H+  (cytosol)
   Genes: cro:ROD_38341 or cro:ROD_13331

25. D-fructose 1,6-diphosphatase, EC 3.1.3.11
   H2O + 1,6-di-O-phosphonato-beta-D-fructofuranose <=> Phosphate + 6-O-phosphonato-beta-D-fructofuranose  (cytosol)
   Genes: cro:ROD_38231 or cro:ROD_32931 or cfar:CI104_04295

26. 1,6-Diphosphofructose aldolase, EC 4.1.2.13
   1,6-di-O-phosphonato-beta-D-fructofuranose <=> Glycerone-phosphate + Glyceraldehyde3-phosphate  (cytosol)
   Genes: cro:ROD_50681 or cro:ROD_22221

27. Triosephosphate Isomerase, EC 5.3.1.1
   Glyceraldehyde3-phosphate <=> Glycerone-phosphate  (cytosol)
   Genes: cro:ROD_38281

28. 3-phosphoglyceraldehyde dehydrogenase, EC 1.2.1.12, 1.2.1.59
   NAD + Phosphate + Glyceraldehyde3-phosphate <=> NADH + H+ + 1,3-Bisphospho-D-glycerate  (cytosol)
   Genes: cro:ROD_12731 or caf:AL524_14670

29. 3-PGK, EC 2.7.2.3
   ATP + 3-Phosphoglycerate <=> ADP + 1,3-Bisphospho-D-glycerate  (cytosol)
   Genes: dsd:GD606_04755 or ebf:D782_0784

30. Protein-N(pai)-phosphohistidine:sugar N(pai)-phosphotransferase, EC 2.7.1.69
   Protein N-pros-phosphohistidine + ALPHA-D-GLUCOSE <=> Protein histidine + 6-O-phosphonato-alpha-D-glucopyranose  (cytosol)
   Genes: sty:STY2670 or stm:STM1203 or cro:ROD_14481

31. Protein-N(pai)-phosphohistidine:sugar N(pai)-phosphotransferase, EC 2.7.1.69
   Salicin + Protein N-pros-phosphohistidine <=> Salicin-6P + Protein histidine  (cytosol)
   Genes: sty:STY2670 or cama:F384_14765

32. Protein-N(pai)-phosphohistidine:sugar N(pai)-phosphotransferase, EC 2.7.1.69
   Ursin + Protein N-pros-phosphohistidine <=> Arbutin-6P + Protein histidine  (cytosol)
   Genes: sty:STY2670 or cama:F384_14765

33. Ethanol:Cytochrome C Oxidoreductase, EC 1.1.2.8
   Pyrroloquinoline-quinone + Ethanol => Acetaldehyde + PQQH2  (cytosol)
   Genes: sacg:FDZ84_00605

34. Itp:Oxaloacetate Carboxy-Lyase (Adding Itp; Phosphoenolpyruvate-Forming), EC 4.1.1.32
   Oxaloacetate + ITP => CO2 + Phosphoenolpyruvate + IDP  (cytosol)
   Genes: tbz:BK011_03200

35. Phosphoglucomutase, EC 5.4.2.2, 5.4.2.5
   Glucose-1-phosphate <=> D-glucose-6-phosphate  (cytosol)
   Genes: stur:STURON_00823 or sbg:SBG_0588